Complex: Predicted complex GLCCI1-SACK1D-SECISBP2L
Organism: Homo sapiens
Complex Portal accession: CPX-16986

Components:
- GLCCI1 (Glucocorticoid-induced transcript 1 protein, UniProt Q86VQ1)
- SECISBP2L (Selenocysteine insertion sequence-binding protein 2-like, UniProt Q93073)
- SACK1D (Scaffolding CK1 anchoring protein D, UniProt Q9H4H8)

hu.MAP: huMAP3_08770.1
Evidence: machine learning method evidence used in automatic assertion (ECO:0008004)